Organism: Syntrophomonas zehnderi OL-4. Proteins placed by automatic annotation (unreviewed entries).

Member: aminodeoxyfutalosine synthase (EC 2.5.1.120). Genes: mqnE (47, A0A0E4G8P3)
  3-[(1-carboxyvinyl)-oxy]benzoate + S-adenosyl-L-methionine + H2O = 6-amino-6-deoxyfutalosine + hydrogencarbonate + L-methionine + H(+) [RHEA:33075]
Member: cyclic dehypoxanthinyl futalosine synthase (EC 1.21.98.1). Genes: mqnC (45, A0A0E4G9U5)
  dehypoxanthine futalosine + S-adenosyl-L-methionine = cyclic dehypoxanthinylfutalosinate + 5'-deoxyadenosine + L-methionine + H(+) [RHEA:33083]
Member: chorismate dehydratase (EC 4.2.1.151). Genes: mqnA (46, A0A0E4C7F0)
  chorismate = 3-[(1-carboxyvinyl)-oxy]benzoate + H2O [RHEA:40051]

Pathway: menaquinone biosynthesis (quinol/quinone metabolism) in Syntrophomonas zehnderi OL-4.
